# Secondary metabolism > terpenoids > mevalonate pathway > 3-hydroxy-3-methylglutaryl-CoA reductase

Organism: Brassica napus
Source: MapMan bin assignment (PLAZA 5.0)

Genes assigned to this bin (6):
A07p03710, C06p50720, A02p20730, A07p42150, C02p32970, C07p05920

Identifier: 9.1.1.3
Parent bin: Secondary metabolism > terpenoids > mevalonate pathway
